Candidatus Babela massiliensis BABL1

Carbohydrate-active enzymes of this genome, by CAZy family (locus or protein name [GenBank protein]).
Taxonomy ID: 673862
Lineage: cellular organisms; Bacteria; Bacteria incertae sedis; Bacteria candidate phyla; Candidatus Babelota; Candidatus Babeliae; Candidatus Babeliales; Candidatus Babeliaceae; Candidatus Babela
Glycoside Hydrolases (GH) in 2 proteins; GlycosylTransferases (GT) in 9 proteins

GH1
  BABL1_729 (BglB) [CDK31018.1]
  BABL1_731 (BglA) [CDK31020.1]
GT4
  BABL1_271 [CDK30744.1]
  BABL1_269 [CDK30746.1]
  BABL1_264 [CDK30751.1]
  BABL1_263 [CDK30752.1]
  BABL1_262 [CDK30753.1]
  BABL1_261 [CDK30754.1]
GT28
  BABL1_142 [CDK30871.1]
  BABL1_141 (Ugtp_2) [CDK30872.1]
GT34
  BABL1_265 [CDK30750.1]